MapMan bin: Chromatin organisation > organelle machinery > plastid nucleoid-associated activities > regulatory protein (TCP34)
Species: Prasinoderma coloniale
Database: MapMan bin assignment (PLAZA 5.0)
Identifier: 12.6.2.2
Parent bin: Chromatin organisation > organelle machinery > plastid nucleoid-associated activities

Genes assigned to this bin (1):
- PRCOL_00004949
